Multi-process regulation > UPR (Unfolded Protein Response) signalling > S1P/S2P-bZIP17/28 pathway > transcription factor (bZIP17/28)
Cenchrus purpureus, MapMan bin assignment (PLAZA 5.0)

Identifier: 27.11.2.3
Parent bin: Multi-process regulation > UPR (Unfolded Protein Response) signalling > S1P/S2P-bZIP17/28 pathway

Genes assigned to this bin (5):
- GWHGAORA002966
- GWHGAORA006093
- GWHGAORA006116
- GWHGAORA037941
- GWHGAORA049760
